L-tryptophan biosynthesis in Paramagnetospirillum caucaseum

Class: Amino-acid biosynthesis. Proteins placed by automatic annotation (unreviewed entries).

Sub-pathway: L-tryptophan from chorismate
Step 1 of 5: anthranilate synthase (EC 4.1.3.27). Genes: trpE (H261_16216, M3A8N5)
  chorismate + L-glutamine = anthranilate + pyruvate + L-glutamate + H(+) [RHEA:21732]
Step 2 of 5: anthranilate phosphoribosyltransferase (EC 2.4.2.18). Genes: trpD (H261_06836, M3ADA1)
  N-(5-phospho-beta-D-ribosyl)anthranilate + diphosphate = 5-phospho-alpha-D-ribose 1-diphosphate + anthranilate [RHEA:11768]
Step 3 of 5: phosphoribosylanthranilate isomerase (EC 5.3.1.24). Genes: trpF (H261_04610, M2Z9V4)
  N-(5-phospho-beta-D-ribosyl)anthranilate = 1-(2-carboxyphenylamino)-1-deoxy-D-ribulose 5-phosphate [RHEA:21540]
Step 4 of 5: indole-3-glycerol-phosphate synthase (EC 4.1.1.48). Genes: trpC (H261_06831, M2ZTP8)
  1-(2-carboxyphenylamino)-1-deoxy-D-ribulose 5-phosphate + H(+) = (1S,2R)-1-C-(indol-3-yl)glycerol 3-phosphate + CO2 + H2O [RHEA:23476]
Step 5 of 5: tryptophan synthase (EC 4.2.1.20). Genes: trpB (H261_04560, M2Z9U6), trpB (H261_04987, M3AEX0), trpA (H261_04555, M3AF36)
  (1S,2R)-1-C-(indol-3-yl)glycerol 3-phosphate + L-serine = D-glyceraldehyde 3-phosphate + L-tryptophan + H2O [RHEA:10532]
